DNA replication in Candidatus Chlamydia sanziniae

Class: Genetic information processing. Proteins placed by automatic annotation (unreviewed entries).

Member: ribonucleoside-diphosphate reductase (EC 1.17.4.1). Genes: Cs308_0603 (A0A1A9HXE7), Cs308_0604 (A0A1A9HXK5)
  a 2'-deoxyribonucleoside 5'-diphosphate + [thioredoxin]-disulfide + H2O = a ribonucleoside 5'-diphosphate + [thioredoxin]-dithiol [RHEA:23252]
